Organism: Streptomyces palmae. Proteins placed by automatic annotation (unreviewed entries).

Other members. Genes: hpnD (E4099_22560, A0A4Z0GQ59)

Pathway: phytoene biosynthesis (carotenoid biosynthesis) in Streptomyces palmae.
